Betaine biosynthesis via choline pathway in Veronia pacifica

Class: Amine and polyamine biosynthesis. Proteins placed by automatic annotation (unreviewed entries).

Sub-pathway: betaine from betaine aldehyde
Step 1 of 1: betaine-aldehyde dehydrogenase (EC 1.2.1.8). Genes: betB (A8L45_00505, A0A1C3ESA5)
  betaine aldehyde + NAD(+) + H2O = glycine betaine + NADH + 2 H(+) [RHEA:15305]
Step 1 of 1: betaine-aldehyde dehydrogenase (EC 1.2.1.8); choline dehydrogenase (EC 1.1.99.1). Genes: betA (A8L45_00510, A0A1C3ESB0)
  betaine aldehyde + NAD(+) + H2O = glycine betaine + NADH + 2 H(+) [RHEA:15305]
  choline + A = betaine aldehyde + AH2 [RHEA:17433]

Not placed at a step:
Other members. Genes: betI (A8L45_00500, A0A1C3ESA8)
